RNA degradation - Mycolicibacterium phlei
KEGG pathway mphl03018
Organism: Mycolicibacterium phlei (Prokaryotes > Bacteria > Actinomycetota > Mycolicibacterium)
The steps and any description are KEGG's general ones. This genome's genes are matched to them by orthology.
Only part of this genome's gene assignments is listed here.
Class: Genetic Information Processing > Folding, sorting and degradation

Genes
  ppk (MPHLCCUG_02063): polyphosphate kinase [K00937; EC 2.7.4.1]
  pnp (MPHLCCUG_03179): polyribonucleotide nucleotidyltransferase [K00962; EC 2.7.7.8]
  eno (MPHLCCUG_04356): enolase 1/2/3 [K01689; EC 4.2.1.11]
  MPHLCCUG_03930: hypothetical protein [K03628]
  recQ (MPHLCCUG_00570): ATP-dependent DNA helicase RecQ [K03654; EC 5.6.2.4]
  dnaK_1 (MPHLCCUG_00308): molecular chaperone DnaK [K04043]
  dnaK_3 (MPHLCCUG_04704): molecular chaperone DnaK [K04043]
  groL2 (MPHLCCUG_01437): chaperonin GroEL [K04077; EC 5.6.1.7]
  groL1 (MPHLCCUG_04575): chaperonin GroEL [K04077; EC 5.6.1.7]
  deaD (MPHLCCUG_04009): ATP-dependent RNA helicase DeaD [K05592; EC 5.6.2.7]
  rng (MPHLCCUG_03595): ribonuclease E [K08300; EC 3.1.26.12]
